Organism: Blastopirellula marina. Proteins placed by automatic annotation (unreviewed entries).

Sub-pathway: (S)-tetrahydrodipicolinate from L-aspartate
Step 1 of 4: aspartate kinase (EC 2.7.2.4). Genes: C5Y96_26360 (A0A2S8EYT9), C5Y83_28990 (A0A2S8F8Z8), C5Y98_02150 (A0A2S8GE11), C5Y93_15970 (A0A2S8GKQ6)
  L-aspartate + ATP = 4-phospho-L-aspartate + ADP [RHEA:23776]
Step 2 of 4: aspartate-semialdehyde dehydrogenase (EC 1.2.1.11). Genes: asd (C5Y96_15845, A0A2S8FAM1), asd (C5Y83_14665, A0A2S8FRQ8), asd (C5Y98_01095, A0A2S8GEP0)
  L-aspartate 4-semialdehyde + phosphate + NADP(+) = 4-phospho-L-aspartate + NADPH + H(+) [RHEA:24284]
Step 3 of 4: 4-hydroxy-tetrahydrodipicolinate synthase (EC 4.3.3.7). Genes: dapA (C5Y96_09575, A0A2S8FSX1), dapA (C5Y83_07710, A0A2S8G0N0)
  L-aspartate 4-semialdehyde + pyruvate = (2S,4S)-4-hydroxy-2,3,4,5-tetrahydrodipicolinate + H2O + H(+) [RHEA:34171]
Step 4 of 4: 4-hydroxy-tetrahydrodipicolinate reductase (EC 1.17.1.8). Genes: dapB (C5Y98_25440, A0A2S8F8J9), dapB (C5Y96_04595, A0A2S8G3X1), dapB (C5Y93_01940, A0A2S8GTT9)
  (S)-2,3,4,5-tetrahydrodipicolinate + NAD(+) + H2O = (2S,4S)-4-hydroxy-2,3,4,5-tetrahydrodipicolinate + NADH + H(+) [RHEA:35323]
  (S)-2,3,4,5-tetrahydrodipicolinate + NADP(+) + H2O = (2S,4S)-4-hydroxy-2,3,4,5-tetrahydrodipicolinate + NADPH + H(+) [RHEA:35331]
Step 4 of 4: 4-hydroxy-tetrahydrodipicolinate reductase (EC 1.17.1.8). Genes: dapB (C5Y83_08575, A0A2S8FUW4)
  (S)-2,3,4,5-tetrahydrodipicolinate + NADP(+) + H2O = (2S,4S)-4-hydroxy-2,3,4,5-tetrahydrodipicolinate + NADPH + H(+) [RHEA:35331]
  (S)-2,3,4,5-tetrahydrodipicolinate + NAD(+) + H2O = (2S,4S)-4-hydroxy-2,3,4,5-tetrahydrodipicolinate + NADH + H(+) [RHEA:35323]

Sub-pathway: LL-2,6-diaminopimelate from (S)-tetrahydrodipicolinate (succinylase route)
Step 3 of 3: succinyl-diaminopimelate desuccinylase (EC 3.5.1.18). Genes: C5Y96_17320 (A0A2S8F5U3)
  N-succinyl-(2S,6S)-2,6-diaminopimelate + H2O = (2S,6S)-2,6-diaminopimelate + succinate [RHEA:22608]

Sub-pathway: DL-2,6-diaminopimelate from LL-2,6-diaminopimelate
Step 1 of 1: diaminopimelate epimerase (EC 5.1.1.7). Genes: dapF (C5Y96_22095, A0A2S8F297), dapF (C5Y83_12760, A0A2S8FT82), dapF (C5Y98_05175, A0A2S8G973), dapF (C5Y98_00170, A0A2S8GFX8)
  (2S,6S)-2,6-diaminopimelate = meso-2,6-diaminopimelate [RHEA:15393]

Sub-pathway: L-lysine from DL-2,6-diaminopimelate
Step 1 of 1: diaminopimelate decarboxylase (EC 4.1.1.20). Genes: lysA (C5Y96_12415, A0A2S8FG61), lysA (C5Y83_18900, A0A2S8FL47), lysA (C5Y98_17795, A0A2S8FLV8), lysA (C5Y98_13455, A0A2S8FT58), lysA (C5Y93_30590, A0A2S8GAJ4), lysA (C5Y93_10090, A0A2S8GPR3)
  meso-2,6-diaminopimelate + H(+) = L-lysine + CO2 [RHEA:15101]

Pathway: L-lysine biosynthesis via DAP pathway (amino-acid biosynthesis) in Blastopirellula marina.
